# Riboflavin metabolism - Gordonia otitidis
KEGG pathway goi00740
Organism: Gordonia otitidis (Prokaryotes > Bacteria > Actinomycetota > Gordonia)
The steps and any description are KEGG's general ones. This genome's genes are matched to them by orthology.
Class: Metabolism > Metabolism of cofactors and vitamins

Riboflavin biosynthesis, plants and bacteria, GTP => riboflavin/FMN/FAD (module M00125, partly present):
(1) GTP => 2,5-Diamino-6-(5-phospho-D-ribosylamino)pyrimidin-4(3H)-one. GTP + 4 H2O <=> Formate + 2,5-Diamino-6-(5-phospho-D-ribosylamino)pyrimidin-4(3H)-one + 2 Orthophosphate (R00425, EC 3.5.4.25). Catalysed by 3,4-dihydroxy 2-butanone 4-phosphate synthase / GTP cyclohydrolase II: LK459_12640, LK459_22070.
(2) 2,5-Diamino-6-(5-phospho-D-ribosylamino)pyrimidin-4(3H)-one => 5-Amino-6-(5'-phosphoribosylamino)uracil. 2,5-Diamino-6-(5-phospho-D-ribosylamino)pyrimidin-4(3H)-one + H2O <=> 5-Amino-6-(5'-phosphoribosylamino)uracil + Ammonia (R03459, EC 3.5.4.26). Catalysed by diaminohydroxyphosphoribosylaminopyrimidine deaminase / 5-amino-6-(5-phosphoribosylamino)uracil reductase: ribD (LK459_22085).
(3) 5-Amino-6-(5'-phosphoribosylamino)uracil => 5-Amino-6-(5'-phospho-D-ribitylamino)uracil. 5-Amino-6-(5'-phospho-D-ribitylamino)uracil + NADP+ <=> 5-Amino-6-(5'-phosphoribosylamino)uracil + NADPH + H+ (R03458, EC 1.1.1.193). Catalysed by diaminohydroxyphosphoribosylaminopyrimidine deaminase / 5-amino-6-(5-phosphoribosylamino)uracil reductase: ribD.
(4) 5-Amino-6-(5'-phospho-D-ribitylamino)uracil => 5-Amino-6-(1-D-ribitylamino)uracil. Reaction R07280. No gene is listed for this step.
(5) New starting compound: D-Ribulose 5-phosphate => L-3,4-Dihydroxybutan-2-one 4-phosphate. D-Ribulose 5-phosphate <=> L-3,4-Dihydroxybutan-2-one 4-phosphate + Formate (R07281, EC 4.1.99.12). Catalysed by 3,4-dihydroxy 2-butanone 4-phosphate synthase / GTP cyclohydrolase II: LK459_12640, LK459_22070.
(6) 5-Amino-6-(1-D-ribitylamino)uracil + L-3,4-Dihydroxybutan-2-one 4-phosphate => 6,7-Dimethyl-8-(D-ribityl)lumazine. 5-Amino-6-(1-D-ribitylamino)uracil + L-3,4-Dihydroxybutan-2-one 4-phosphate <=> 6,7-Dimethyl-8-(D-ribityl)lumazine + 2 H2O + Orthophosphate (R04457, EC 2.5.1.78). Catalysed by 6,7-dimethyl-8-ribityllumazine synthase: ribH (LK459_22065).
(7) 6,7-Dimethyl-8-(D-ribityl)lumazine => Riboflavin. 2 6,7-Dimethyl-8-(D-ribityl)lumazine <=> Riboflavin + 5-Amino-6-(1-D-ribitylamino)uracil (R00066, EC 2.5.1.9). Catalysed by riboflavin synthase: LK459_22075.
(8) Riboflavin => FMN. ATP + Riboflavin <=> ADP + FMN (R00549, EC 2.7.1.26). Catalysed by riboflavin kinase / FMN adenylyltransferase: LK459_23040.
(9) FMN => FAD. ATP + FMN <=> Diphosphate + FAD (R00161, EC 2.7.7.2). Catalysed by riboflavin kinase / FMN adenylyltransferase: LK459_23040.

Further reactions:
Reduced FMN => Dimethylbenzimidazole. Reduced FMN + Oxygen <=> Dimethylbenzimidazole + D-Erythrose 4-phosphate + H2O (R09083, EC 1.13.11.79). Catalysed by 5,6-dimethylbenzimidazole synthase: bluB (LK459_18390).
FMN => Reduced FMN. Reduced FMN + NADP+ <=> FMN + NADPH + H+ (R05706, EC 1.5.1.38). Catalysed by FMN reductase: LK459_12820, LK459_16075.

Compounds on the reference map, across all species:
FAD; GTP; FMN; D-Ribulose 5-phosphate; Dimethylallyl diphosphate; Riboflavin; Ribitol; Reduced riboflavin; 5-Amino-6-(5'-phosphoribosylamino)uracil; 2,5-Diamino-6-(5-phospho-D-ribosylamino)pyrimidin-4(3H)-one; FADH2; Prenol; Lumichrome; Reduced FMN; Dimethylbenzimidazole; 6,7-Dimethyl-8-(D-ribityl)lumazine; 5-Amino-6-(5'-phospho-D-ribitylamino)uracil; 5-Amino-6-(1-D-ribitylamino)uracil; 7-Hydroxy-6-methyl-8-ribityllumazine; L-3,4-Dihydroxybutan-2-one 4-phosphate; 2-Amino-5-formylamino-6-(5-phospho-D-ribosylamino)pyrimidin-4(3H)-one; 2,5-Diamino-6-(5-phospho-D-ribitylamino)pyrimidin-4(3H)-one; Dimethylallyl phosphate; Prenylated FMNH2

Related pathways:
Pentose phosphate pathway; Pentose and glucuronate interconversions; Purine metabolism; Porphyrin metabolism; Terpenoid backbone biosynthesis
